MapMan bin: Enzyme classification > EC_1 oxidoreductases > EC_1.4 oxidoreductase acting on CH-NH2 group of donor
Species: Acer truncatum
Database: MapMan bin assignment (PLAZA 5.0)
Identifier: 50.1.4
Parent bin: Enzyme classification > EC_1 oxidoreductases

Genes assigned to this bin (3):
- Atru.chr11.2111
- Atru.chr13.1058
- Atru.chr9.2558
